Organism: Microbulbifer yueqingensis. Proteins placed by automatic annotation (unreviewed entries).

Member: 6-carboxytetrahydropterin synthase (EC 4.1.2.50). Genes: SAMN05216212_2963 (A0A1G9E029)
  7,8-dihydroneopterin 3'-triphosphate + H2O = 6-carboxy-5,6,7,8-tetrahydropterin + triphosphate + acetaldehyde + 2 H(+) [RHEA:27966]
Member: 7-carboxy-7-deazaguanine synthase (EC 4.3.99.3). Genes: queE (SAMN05216212_0720, A0A1G8VTM5)
  6-carboxy-5,6,7,8-tetrahydropterin + H(+) = 7-carboxy-7-carbaguanine + NH4(+) [RHEA:27974]
Member: 7-cyano-7-deazaguanine synthase (EC 6.3.4.20). Genes: queC (SAMN05216212_0719, A0A1G8VT11)
  7-carboxy-7-carbaguanine + NH4(+) + 2 ATP = 7-cyano-7-carbaguanine + 2 AMP + 2 diphosphate + 2 H(+) [RHEA:27982]

Pathway: 7-cyano-7-deazaguanine biosynthesis (purine metabolism) in Microbulbifer yueqingensis.
